A KEGG organism pathway
Organism: Lagenorhynchus albirostris (white-beaked dolphin) (Eukaryotes > Animals > Mammals > Artiodactyla)
Projected from a reference pathway through KEGG orthologs, so not all of it need apply to this organism.

Reaction sequence 1 (genes listed for only part of it)
1) D-Glucose 1-phosphate => UDP-glucose. UTP + D-Glucose 1-phosphate <=> Diphosphate + UDP-glucose (R00289, EC 2.7.7.9). Catalysed by UTP--glucose-1-phosphate uridylyltransferase: UGP2 (132531536).
2) UDP-glucose => UDP-glucuronate. UDP-glucose + H2O + 2 NAD+ <=> UDP-glucuronate + 2 NADH + 2 H+ (R00286, EC 1.1.1.22). Catalysed by UDPglucose 6-dehydrogenase: UGDH (132519896).
3) UDP-glucuronate <=> beta-D-Glucuronoside. Reaction R01383. No gene is listed for this step.
4) beta-D-Glucuronoside => D-Glucuronate. H2O + beta-D-Glucuronoside <=> D-Glucuronate + Alcohol (R01478, EC 3.2.1.31). Catalysed by beta-glucuronidase: GUSB (132505228); klotho: KL (132509014).
5) D-Glucuronate <=> L-Gulonate. L-Gulonate + NADP+ <=> D-Glucuronate + NADPH + H+ (R01481, EC 1.1.1.2). Catalysed by alcohol dehydrogenase (NADP+): AKR1A1 (132514827).
6) L-Gulonate <=> L-Gulono-1,4-lactone. L-Gulono-1,4-lactone + H2O <=> L-Gulonate (R02933, EC 3.1.1.17). Catalysed by gluconolactonase: RGN (132513497).
7) L-Gulono-1,4-lactone => Ascorbate. L-Gulono-1,4-lactone + Oxygen <=> L-xylo-Hexulonolactone + Hydrogen peroxide (R03184, EC 1.1.3.8). Catalysed by L-gulonolactone oxidase: 132523888. Then: Ascorbate <=> L-xylo-Hexulonolactone (R00647). Non-enzymatic. Alternatively: L-Gulono-1,4-lactone + Oxygen <=> Ascorbate + Hydrogen peroxide (R10053, EC 1.1.3.8). Catalysed by L-gulonolactone oxidase: 132523888.

Further reactions
  myo-Inositol => D-Glucuronate. myo-Inositol + Oxygen <=> D-Glucuronate + H2O (R01184, EC 1.13.99.1). Catalysed by inositol oxygenase: MIOX (132529229).
  L-Galactose => L-Galactono-1,4-lactone. L-Galactose + NAD+ <=> L-Galactono-1,4-lactone + NADH + H+ (R07675, EC 1.1.1.122). Catalysed by D-threo-aldose 1-dehydrogenase: HSD17B14 (132509931).
  D-Glucuronolactone <=> D-Glucarate. D-Glucuronolactone + NAD+ + 2 H2O <=> D-Glucarate + NADH + H+ (R02957, EC 1.2.1.3). Catalysed by aldehyde dehydrogenase (NAD+): ALDH2 (132503843), ALDH3A2 (132510715), ALDH1B1 (132522839); aldehyde dehydrogenase family 9 member A1: ALDH9A1 (132511207); aldehyde dehydrogenase family 7 member A1: ALDH7A1 (132517028).
  2,5-Dioxopentanoate <=> 2-Oxoglutarate. 2,5-Dioxopentanoate + NADP+ + H2O <=> 2-Oxoglutarate + NADPH + H+ (R00264, EC 1.2.1.3). Catalysed by aldehyde dehydrogenase (NAD+): ALDH2, ALDH3A2, ALDH1B1.

This pathway is Ascorbate and aldarate metabolism - Lagenorhynchus albirostris (white-beaked dolphin).
KEGG pathway lalb00053
Class: Metabolism > Carbohydrate metabolism

Modules complete in this genome
  Ascorbate biosynthesis, animals, glucose-1P => ascorbate (M00129)
